Lipoate biosynthesis in Gemmatimonadaceae bacterium strain 138

Genome GCA_030623315.1 (Other_Bacteria); 3 of 3 orthologous groups present.

- LipA, Lipoate synthase (COG0320; EC 2.8.1.8): Strain138_000532 (WKW11291.1, 302 aa)
- LipB, Lipoate-protein ligase B (COG0321; EC 2.3.1.181): Strain138_000527 (WKW11286.1, 241 aa)
- LplA, Lipoate-protein ligase A (COG0095; EC 6.3.1.20): Strain138_000545 (WKW11304.1, 253 aa)
